MapMan bin: Cell cycle organisation > DNA replication > initiation > GINS DNA replication fork maintenance complex > component PSF1
Species: Secale cereale
Database: MapMan bin assignment (PLAZA 5.0)
Identifier: 13.2.2.5.1
Parent bin: Cell cycle organisation > DNA replication > initiation > GINS DNA replication fork maintenance complex

Genes assigned to this bin (2):
- GWHGASIY004840
- GWHGASIY003704
